Base excision repair - Neurospora crassa
KEGG pathway ncr03410
Organism: Neurospora crassa (Eukaryotes > Fungi > Ascomycetes > Sordariomycetes)
Derived from the reference map by orthology, which does not show that the pathway is active here.
Class: Genetic Information Processing > Replication and repair

## Genes
- NCU03040: N-glycosylase/DNA lyase [K03660; EC 3.2.2.-, 4.2.99.18]
- NCU06654: DNA repair protein Ntg1 [K10773; EC 3.2.2.-, 4.2.99.18]
- NCU07482: uracil-DNA glycosylase [K03648; EC 3.2.2.27]
- NCU11220: A/G-specific adenine glycosylase [K03575; EC 3.2.2.31]
- NCU02098: G/U mismatch-specific DNA glycosylase [K20813; EC 3.2.2.29]
- NCU10044: hypothetical protein [K10771; EC 3.1.11.2]
- NCU08151: DNA kinase/phosphatase Pnk1 [K08073; EC 3.1.3.32, 2.7.1.78]
- NCU06345: tyrosyl-DNA phosphodiesterase [K10862; EC 3.1.4.-]
- parp (NCU08852): poly(ADP-ribose) polymerase [K28005; EC 2.4.2.30]
- NCU06572: hypothetical protein [K10863; EC 3.6.1.70, 3.6.1.71, 3.6.1.72]
- mip-1 (NCU00276): MIP1-like DNA polymerase [K02332; EC 2.7.7.7]
- pold-1 (NCU01192): DNA polymerase Delta-1 [K02327; EC 2.7.7.7]
- NCU03763: DNA polymerase delta subunit 2 [K02328]
- NCU07998: hypothetical protein [K03504]
- NCU03528: DNA polymerase delta subunit 4 [K03505]
- NCU04548: DNA polymerase epsilon [K02324; EC 2.7.7.7]
- NCU10155: DNA polymerase epsilon subunit B [K02325; EC 2.7.7.7]
- pcn (NCU09239): proliferating cell nuclear antigen [K04802]
- NCU06767: replication factor C subunit 1 [K10754]
- NCU02687: activator 1 41 kDa subunit [K10755]
- NCU10467: replication factor C subunit 4 [K10755]
- NCU06769: activator 1 38 kDa subunit [K10756]
- NCU08427: activator 1 subunit 3 [K10756]
- NCU10776: DNA-repair protein rad2 [K04799; EC 3.1.-.-]
- NCU06481: DNA ligase [K10747; EC 6.5.1.1, 6.5.1.6, 6.5.1.7]
- NCU05984: formamidopyrimidine-DNA glycosylase [K10563; EC 3.2.2.23, 4.2.99.18]
- NCU08938: DNA-3-methyladenine glycosylase [K01247; EC 3.2.2.21]
